Gravitropism under normal or artificial gravity environments

Organism: Oryza glaberrima
Source: Plant Reactome R-OGL-9826798; GO: gravitropism (GO:0009630)

Inferred computationally, by protein orthology, from the curated rice pathway; names of forms and residue numbers follow that pathway's proteins.

Parent pathway: Responses to stimuli: abiotic stimuli and stresses
Child pathways:
- Regulation of seed germination and coleoptile growth under submergence and normal gravity environment
- Root gravitropism
- Shoot gravitropism: development, growth, and architecture of shoot in response to gravity

Genes (sub-pathways included) (131): LOC127752818, LOC127754010, LOC127754172, LOC127754519, LOC127756480, LOC127756550, LOC127757014, LOC127757444, LOC127757457, LOC127757978, LOC127758232, LOC127759731, LOC127760417, LOC127760789, LOC127761056, LOC127761316, LOC127761337, LOC127761627, LOC127761674, LOC127762856, LOC127762969, LOC127763081, LOC127763426, LOC127763726, LOC127763945, LOC127764345, LOC127764351, LOC127764726, LOC127765111, LOC127765538, LOC127765962, LOC127766073, LOC127766957, LOC127766958, LOC127767087, LOC127767107, LOC127767409, LOC127767410, LOC127767704, LOC127767825, LOC127767857, LOC127767971, LOC127767991, LOC127768191, LOC127768404, LOC127768520, LOC127768739, LOC127769601, LOC127770241, LOC127771039, LOC127771882, LOC127772095, LOC127772561, LOC127772637, LOC127772846, LOC127772878, LOC127772967, LOC127773107, LOC127773188, LOC127773633, LOC127773784, LOC127773910, LOC127774331, LOC127774836, LOC127774994, LOC127775658, LOC127775665, LOC127775861, LOC127775909, LOC127776131, LOC127776216, LOC127776509, LOC127776826, LOC127777486, LOC127777765, LOC127778561, LOC127778855, LOC127778995, LOC127779057, LOC127779190, LOC127780119, LOC127780916, LOC127781287, LOC127781534, LOC127781834, LOC127782194, LOC127782456, LOC127782475, LOC127782582, LOC127782947, LOC127784442, LOC127784931, LOC127784971, LOC127785036, LOC127785222, LOC127786144, LOC127786343, ORGLA01G0083800, ORGLA01G0192600, ORGLA01G0239700, ORGLA01G0245900, ORGLA01G0250600, ORGLA01G0316000, ORGLA02G0221300, ORGLA02G0223100, ORGLA02G0333900, ORGLA03G0044000, ORGLA03G0126900, ORGLA03G0143100, ORGLA04G0016300, ORGLA04G0064700, ORGLA05G0099800, ORGLA05G0187700, ORGLA05G0236700, ORGLA06G0094900, ORGLA07G0073000, ORGLA07G0137500, ORGLA07G0183700, ORGLA08G0032000, ORGLA08G0045500, ORGLA08G0137200, ORGLA08G0184300, ORGLA08G0194500, ORGLA08G0232000, ORGLA09G0102300, ORGLA09G0120800, ORGLA10G0107600, ORGLA11G0118500, ORGLA11G0161400, ORGLA12G0005600, ORGLA12G0161900
Oryza sativa Japonica Group genes: CPK13, CPK5, RBOHE, RBOHF